NAD(+) biosynthesis in Chromatium okenii

Class: Cofactor biosynthesis. Proteins placed by automatic annotation (unreviewed entries).

Sub-pathway: nicotinate D-ribonucleotide from quinolinate
Step 1 of 1: nicotinate-nucleotide diphosphorylase (carboxylating) (EC 2.4.2.19). Genes: CXB77_04455 (A0A2S7XUN8)
  nicotinate beta-D-ribonucleotide + CO2 + diphosphate = quinolinate + 5-phospho-alpha-D-ribose 1-diphosphate + 2 H(+) [RHEA:12733]

Sub-pathway: deamido-NAD(+) from nicotinate D-ribonucleotide
Step 1 of 1: nicotinate-nucleotide adenylyltransferase (EC 2.7.7.18). Genes: nadD (CXB77_06775, A0A2S7XSL6)
  nicotinate beta-D-ribonucleotide + ATP + H(+) = deamido-NAD(+) + diphosphate [RHEA:22860]
